Lipid metabolism > glycerolipid biosynthesis > triacylglycerol > acyl-CoA:diacylglycerol acyltransferase activities > acyl-CoA:diacylglycerol acyltransferase (DGAT1)
Miscanthus sinensis, MapMan bin assignment (PLAZA 5.0)

Identifier: 5.2.3.1.1
Parent bin: Lipid metabolism > glycerolipid biosynthesis > triacylglycerol > acyl-CoA:diacylglycerol acyltransferase activities

Genes assigned to this bin (5):
- Misin19G164100
- Misin17G087300
- Misin16G084400
- MisinT341500
- Misin18G167000
